D-glucarate degradation in Xanthomonas pisi

Class: Carbohydrate acid metabolism. Proteins placed by automatic annotation (unreviewed entries).

Sub-pathway: 2,5-dioxopentanoate from D-glucarate
Step 1 of 2: glucarate dehydratase (EC 4.2.1.40). Genes: gudD (XpiCFBP4643_13135, A0A2S7D1V9)
  D-glucarate = 5-dehydro-4-deoxy-D-glucarate + H2O [RHEA:14573]
Step 2 of 2: 5-dehydro-4-deoxyglucarate dehydratase (EC 4.2.1.41). Genes: kdgD (XpiCFBP4643_13120, A0A2S7D1T8)
  5-dehydro-4-deoxy-D-glucarate + H(+) = 2,5-dioxopentanoate + CO2 + H2O [RHEA:24608]
